Clusters of the STRING functional association network
Organism: Acinetobacter variabilis

Mostly uncharacterized, incl. CYTH domain, and Sulfite exporter TauE/SafE: F897_00624, F897_00810, F897_00811, F897_01509, F897_01511, F897_01512, F897_01786, F897_01787, F897_01788, F897_02275, F897_02276, F897_02277, F897_02278, recR, F897_02281, F897_02283, F897_02285, F897_02286, F897_02558, F897_02956, F897_02957, F897_02958
Mixed, incl. CYTH domain, and Sulfite exporter TauE/SafE: F897_00624, F897_00810, F897_00811, F897_01509, F897_01511, F897_01512, F897_01786, F897_01787, F897_01788, F897_02558, F897_02956, F897_02957, F897_02958
CYTH domain, and Sulfite exporter TauE/SafE: F897_00624, F897_01511, F897_01786, F897_01787, F897_01788, F897_02558
Mixed, incl. HIT domain, and Topoisomerases, DnaG-type primases, OLD family nucleases and RecR proteins: recR, F897_02281, F897_02283, F897_02285, F897_02286
Mixed, incl. Helicase HerA-like C-terminal, and Glyoxalase/Bleomycin resistance protein/Dihydroxybiphenyl dioxygenase: F897_01006, F897_01007, F897_01008, F897_01009, F897_01011, F897_01012, F897_01013, F897_01014, F897_03404, F897_03405, F897_03406, F897_03407, F897_03408
Mixed, incl. Helicase HerA-like C-terminal, and Globin/Protoglobin: F897_01008, F897_01009, F897_01011, F897_01012, F897_01013, F897_01014
Mixed, incl. Potassium ion transport, and Translation regulation: F897_00171, F897_00273, priA, F897_00277, hslO, F897_00279, F897_00280, F897_00281, F897_00282, F897_00283, kup, F897_00978, F897_00981, F897_01152, ihfA, bpt, aat, F897_01457, F897_01458, F897_01459, F897_01739, F897_01740, F897_01942, F897_01943, F897_01946, F897_01948, clpS, clpA, F897_01951, F897_02406, F897_02408, F897_02409, csrA, F897_02806, F897_02807, F897_03028, F897_03029, F897_03030, F897_03031, F897_03032, F897_03387
Mixed, incl. Potassium ion transport, and Domain of unknown function DUF2147: F897_00171, F897_00273, priA, F897_00277, hslO, F897_00279, F897_00280, F897_00281, F897_00282, F897_00283, kup, F897_01457, F897_01458, F897_01459, F897_01739, F897_01740, F897_01942, F897_01943, F897_02806, F897_02807, F897_03028, F897_03029, F897_03030, F897_03031, F897_03032, F897_03387
Mixed, incl. Potassium ion transport, and Domain of unknown function DUF2147: F897_00171, F897_00273, priA, F897_00277, hslO, F897_00279, F897_00280, F897_00281, F897_00282, F897_00283, kup, F897_01457, F897_01458, F897_01459, F897_01739, F897_01740, F897_01942, F897_01943, F897_02806, F897_02807, F897_03387
Potassium ion transport, and Flavodoxin-like fold: F897_00171, F897_00273, priA, F897_00277, hslO, kup, F897_01739, F897_01740, F897_01942, F897_01943, F897_03387
Antiport, and Flavodoxin-like fold: F897_00171, priA, F897_00277, hslO, F897_01739, F897_03387
Domain of unknown function DUF2147, and MerR HTH family regulatory protein: F897_00279, F897_00280, F897_00281, F897_00282, F897_00283
Mixed, incl. Mechanosensitive ion channel MscS, archaea/bacteria type: F897_03028, F897_03029, F897_03030, F897_03031, F897_03032
Mixed, incl. Translation regulation, and Leucyltransferase activity: F897_00978, F897_00981, F897_01152, ihfA, bpt, aat, F897_01946, F897_01948, clpS, clpA, F897_01951, F897_02406, F897_02408, F897_02409, csrA
Translation regulation, and Lipopolysaccharide metabolic process: ihfA, F897_02406, F897_02408, F897_02409, csrA
Mixed, incl. Methylthiotransferase, and De novo CTP biosynthetic process: F897_00316, F897_00611, rimO, pyrH, frr, uppS, F897_01873, F897_01875, F897_01877, F897_01881
Mixed, incl. Clp, repeat (R) domain, and Ribosomal protein L7/L12, C-terminal/adaptor protein ClpS-like: F897_01946, F897_01948, clpS, clpA, F897_01951
Mostly uncharacterized, incl. Nucleoside-specific channel-forming protein, Tsx, and Valyl-tRNA synthetase, tRNA-binding arm superfamily: F897_00172, F897_00177, F897_00178, F897_00179, F897_00181, F897_00182, F897_00183, F897_00184, F897_00185, F897_00459, F897_00460, F897_00461, F897_01493, F897_01920, zapE, F897_02403
Mixed, incl. Valyl-tRNA synthetase, tRNA-binding arm superfamily, and Cellular carbohydrate catabolic process: F897_00181, F897_00182, F897_00183, F897_00184, F897_00185
Mixed, incl. De novo CTP biosynthetic process, and CDP-diacylglycerol metabolic process: pyrH, frr, uppS, F897_01873, F897_01875
Mixed, incl. Nucleoside-specific channel-forming protein, Tsx, and HIT domain: F897_00459, F897_00460, F897_00461, F897_01493, F897_01920, zapE, F897_02403
Mixed, incl. Sulfur metabolism, and Pyrimidine nucleobase catabolic process: F897_00408, F897_00409, F897_00412, F897_00510, F897_00511, ssuD, F897_00513, F897_00514, F897_00515, F897_00516, F897_00517, lspA, F897_00520, F897_00521, ssuD-2, F897_01620, F897_01621, F897_01622, rutD, rutA, rutB, rutC, F897_01627, F897_01638, F897_01639, F897_01640, F897_01641, F897_01791, F897_01853, metN, F897_01855, F897_01902, F897_01903, F897_02138, F897_02150, F897_02151, F897_02155, F897_02340, F897_02341, F897_02534, F897_02535, F897_02536, F897_02537, F897_02538, F897_02539, metN-2, F897_02541, F897_02542, F897_02771, F897_02774, F897_02977, F897_03107, F897_03108, F897_03363
Mixed, incl. Sulfur metabolism, and Pyrimidine nucleobase catabolic process: F897_00408, F897_00409, F897_00412, F897_00510, F897_00511, ssuD, F897_00513, F897_00514, F897_00515, ssuD-2, F897_01620, F897_01621, F897_01622, rutD, rutA, rutB, rutC, F897_01627, F897_01638, F897_01639, F897_01640, F897_01641, F897_01853, metN, F897_01855, F897_02150, F897_02151, F897_02155, F897_02340, F897_02341, F897_02534, F897_02535, F897_02536, F897_02537, F897_02538, F897_02539, metN-2, F897_02541, F897_02542, F897_03363
Sulfur metabolism, and Pyrimidine nucleobase catabolic process: F897_00408, F897_00409, F897_00412, F897_00510, F897_00511, ssuD, F897_00513, F897_00514, F897_00515, ssuD-2, F897_01620, F897_01621, F897_01622, rutD, rutA, rutB, rutC, F897_01627, F897_01638, F897_01639, F897_01640, F897_01641, F897_02150, F897_02151, F897_02155, F897_02340, F897_02341, F897_02534, F897_02535, F897_02536, F897_02537, F897_02538, F897_03363
Sulfur metabolism, and Acyl-CoA dehydrogenase, C-terminal domain: F897_00408, F897_00409, F897_00412, F897_00510, F897_00511, ssuD, F897_00513, F897_00514, ssuD-2, F897_02150, F897_02151, F897_02155, F897_02340, F897_02341, F897_02534, F897_02535, F897_02536, F897_02537, F897_02538
SsuA/THI5-like, and Alkanesulfonate transport: F897_00510, F897_00511, ssuD, F897_00513, F897_00514, F897_02150, F897_02151, F897_02155, F897_02340, F897_02341
Aliphatic sulfonates-binding protein, and Alkanesulfonate transport: F897_00510, F897_00511, ssuD, F897_00513, F897_00514
Acyl-CoA dehydrogenase, C-terminal domain, and Luciferase-like domain superfamily: F897_02534, F897_02535, F897_02536, F897_02537, F897_02538
Pyrimidine nucleobase catabolic process: rutD, rutA, rutB, rutC, F897_01627, F897_03363
Methionine transmembrane transporter activity, and NlpA lipoprotein: F897_01853, metN, F897_01855, F897_02539, metN-2, F897_02541, F897_02542
Mixed, incl. Nitroreductase, and YceI-like domain: F897_00516, F897_00517, lspA, F897_00520, F897_00521, F897_01791, F897_01902, F897_01903, F897_02138, F897_02771, F897_02774, F897_02977, F897_03107, F897_03108
Nitroreductase, and Zinc finger C2H2-type: F897_01791, F897_01902, F897_01903, F897_02138, F897_02977
Mixed, incl. Aspartyl protease, and Amino acid salvage: F897_00516, F897_00517, lspA, F897_00520, F897_00521
Mixed, incl. DDE transposase sub-family, and Transposase, IS4-like: F897_00747, F897_00748, F897_00749, F897_00750, F897_00751, F897_00752, F897_00753, F897_00754, F897_00755, F897_01332, F897_01574, F897_02775, F897_02776, F897_02777, F897_02778, F897_03258, F897_03282, F897_03337, F897_03341, F897_03386
Mixed, incl. DDE transposase sub-family, and Luciferase-like domain superfamily: F897_00747, F897_00748, F897_00749, F897_00750, F897_01332, F897_01574, F897_03258, F897_03282, F897_03337, F897_03341, F897_03386
DDE transposase sub-family, and Transposase, IS4-like: F897_01332, F897_03258, F897_03282, F897_03337, F897_03341, F897_03386
Mixed, incl. Phage tail baseplate hub (GPD), and MatE: F897_00751, F897_00752, F897_00753, F897_00754, F897_00755
Mixed, incl. Pyridoxine biosynthesis, and Small GTP-binding protein domain: F897_02739, pdxJ, F897_02741, F897_02742, era, rnc, F897_02745, lepB, lepA, F897_02748, rsmA, pdxA
Mixed, incl. Iron storage, and Oxidoreductase Oye-like: F897_00351, F897_00352, F897_00927, F897_00928, F897_00929, F897_01231, F897_02344, F897_02345, F897_02346, F897_03328, F897_03329, F897_03330, F897_03331, F897_03332
Electron transporter, transferring electrons within the cyclic electron transport pathway of photosynthesis activity, and Toxin metabolic process: F897_00351, F897_00352, F897_02344, F897_02345, F897_02346
